Organism: Oenanthe oenanthe. Proteins placed by automatic annotation (unreviewed entries).

Other members. Genes: Papss2 (OENOEN_R09188, A0A7L1EFU9), Papss1 (OENOEN_R06482, A0A7L1EGR5)

Pathway: sulfate assimilation (sulfur metabolism) in Oenanthe oenanthe.
